# Oxidative phosphorylation - Actinobacillus indolicus
KEGG pathway aio00190
Organism: Actinobacillus indolicus (Prokaryotes > Bacteria > other Gammaproteobacteria > Actinobacillus)
Projected from a reference pathway through KEGG orthologs, so not all of it need apply to this organism.
Class: Metabolism > Energy metabolism

[Reactions]
  Succinate + Quinone => Fumarate + Hydroquinone. Quinone + Succinate <=> Hydroquinone + Fumarate (R02164, EC 1.3.5.1). Catalysed by succinate dehydrogenase flavoprotein subunit: frdA (EXH44_06990); succinate dehydrogenase iron-sulfur subunit: EXH44_06995; succinate dehydrogenase subunit C: frdC (EXH44_07000); succinate dehydrogenase subunit D: frdD (EXH44_07005).

[Other genes on the map]
  EXH44_08865: NAD(P)/FAD-dependent oxidoreductase [K03885; EC 1.6.5.9]
  EXH44_03330: cytochrome ubiquinol oxidase subunit I [K00425; EC 7.1.1.7]
  EXH44_02200: cytochrome bd-I ubiquinol oxidase subunit CydA [K00425; EC 7.1.1.7]
  cydB (EXH44_03325): cytochrome d ubiquinol oxidase subunit II [K00426; EC 7.1.1.7]
  cydB (EXH44_02195): cytochrome d ubiquinol oxidase subunit II [K00426; EC 7.1.1.7]
  atpA (EXH44_05390): F0F1 ATP synthase subunit alpha [K02111; EC 7.1.2.2, 7.2.2.1]
  atpD (EXH44_05380): F0F1 ATP synthase subunit beta [K02112; EC 7.1.2.2, 7.2.2.1]
  atpG (EXH44_05385): F0F1 ATP synthase subunit gamma [K02115]
  atpH (EXH44_05395): F0F1 ATP synthase subunit delta [K02113]
  atpC (EXH44_05375): F0F1 ATP synthase subunit epsilon [K02114]
  atpB (EXH44_05410): F0F1 ATP synthase subunit A [K02108]
  atpF (EXH44_05400): F0F1 ATP synthase subunit B [K02109]
  atpE (EXH44_05405): F0F1 ATP synthase subunit C [K02110]
  EXH44_04275: inorganic diphosphatase [K01507; EC 3.6.1.1]

[Modules complete in this genome]
  Fumarate reductase, prokaryotes (M00150)
  F-type ATPase, prokaryotes and chloroplasts (M00157)
